Tetrahydrofolate biosynthesis in Aeromicrobium flavum

Class: Cofactor biosynthesis. Proteins placed by automatic annotation (unreviewed entries).

Sub-pathway: 2-amino-4-hydroxy-6-hydroxymethyl-7,8-dihydropteridine diphosphate from 7,8-dihydroneopterin triphosphate
Step 3 of 4: dihydroneopterin aldolase (EC 4.1.2.25). Genes: folB (AFL01nite_09250, A0A512HT13)
  7,8-dihydroneopterin = 6-hydroxymethyl-7,8-dihydropterin + glycolaldehyde [RHEA:10540]
Step 4 of 4: 2-amino-4-hydroxy-6-hydroxymethyldihydropteridine diphosphokinase (EC 2.7.6.3). Genes: AFL01nite_09260 (A0A512HT25)
  6-hydroxymethyl-7,8-dihydropterin + ATP = (7,8-dihydropterin-6-yl)methyl diphosphate + AMP + H(+) [RHEA:11412]

Sub-pathway: 7,8-dihydrofolate from 2-amino-4-hydroxy-6-hydroxymethyl-7,8-dihydropteridine diphosphate and 4-aminobenzoate
Step 1 of 2: dihydropteroate synthase (EC 2.5.1.15). Genes: AFL01nite_09230 (A0A512HT09)
  (7,8-dihydropterin-6-yl)methyl diphosphate + 4-aminobenzoate = 7,8-dihydropteroate + diphosphate [RHEA:19949]

Sub-pathway: 5,6,7,8-tetrahydrofolate from 7,8-dihydrofolate
Step 1 of 1: dihydrofolate reductase (EC 1.5.1.3). Genes: folA (AFL01nite_22830, A0A512HWX4)
  (6S)-5,6,7,8-tetrahydrofolate + NADP(+) = 7,8-dihydrofolate + NADPH + H(+) [RHEA:15009]

Not placed at a step:
Other members. Genes: AFL01nite_07260 (A0A512HSH0)
